EMBL GEMs Halalkalibacillus halophilus DSM 18494: Transport, Inner Membrane
Organism: Halalkalibacillus halophilus DSM 18494
86 reactions and 30 genes.
The model file names no subsystems; reactions are grouped by the subsystem or pathway that their identifiers have in BiGG, VMH, KEGG or MetaCyc, so a group may be only a fragment of its pathway.

reaction | equation | compartment | EC | gene rule | PMID
2AGPA120tipp: 2-Acyl-sn-glycero-3-phosphatidate (n-C12:0) transporter via facilitated diffusion (periplasm) | 2-dodecanoyl-sn-glycerol 3-phosphate [periplasm] → 2-dodecanoyl-sn-glycerol 3-phosphate [cytosol] | several | - | - | -
2AGPA140tipp: 2-Acyl-sn-glycero-3-phosphatidate (n-C14:0) transporter via facilitated diffusion (periplasm) | 2-tetradecanoyl-sn-glycerol 3-phosphate [periplasm] → 2-tetradecanoyl-sn-glycerol 3-phosphate [cytosol] | several | - | - | -
2AGPA160tipp: 2-Acyl-sn-glycero-3-phosphatidate (n-C16:0) transporter via facilitated diffusion (periplasm) | 2-hexadecanoyl-sn-glycerol 3-phosphate [periplasm] → 2-hexadecanoyl-sn-glycerol 3-phosphate [cytosol] | several | - | - | -
2AGPA161tipp: 2-Acyl-sn-glycero-3-phosphatidate (n-C16:1) transporter via facilitated diffusion (periplasm) | 2-hexadec-9-enoyl-sn-glycerol 3-phosphate [periplasm] → 2-hexadec-9-enoyl-sn-glycerol 3-phosphate [cytosol] | several | - | - | -
2AGPA180tipp: 2-Acyl-sn-glycero-3-phosphatidate (n-C18:0) transporter via facilitated diffusion (periplasm) | 2-octadecanoyl-sn-glycerol 3-phosphate [periplasm] → 2-octadecanoyl-sn-glycerol 3-phosphate [cytosol] | several | - | - | -
2AGPA181tipp: 2-Acyl-sn-glycero-3-phosphatidate (n-C18:1) transporter via facilitated diffusion (periplasm) | 2-octadec-11-enoyl-sn-glycerol 3-phosphate [periplasm] → 2-octadec-11-enoyl-sn-glycerol 3-phosphate [cytosol] | several | - | - | -
2AGPE120tipp: 2-Acyl-sn-glycero-3-phosphoethanolamine (n-C12:0) transporter via facilitated diffusion (periplasm) | 2-Acyl-sn-glycero-3-phosphoethanolamine (n-C12:0) [periplasm] → 2-Acyl-sn-glycero-3-phosphoethanolamine (n-C12:0) [cytosol] | several | - | - | -
2AGPE140tipp: 2-Acyl-sn-glycero-3-phosphoethanolamine (n-C14:0) transporter via facilitated diffusion (periplasm) | 2-Acyl-sn-glycero-3-phosphoethanolamine (n-C14:0) [periplasm] → 2-Acyl-sn-glycero-3-phosphoethanolamine (n-C14:0) [cytosol] | several | - | - | -
2AGPE141tipp: 2-Acyl-sn-glycero-3-phosphoethanolamine (n-C14:1) transporter via facilitated diffusion (periplasm) | 2-Acyl-sn-glycero-3-phosphoethanolamine (n-C14:1) [periplasm] → 2-Acyl-sn-glycero-3-phosphoethanolamine (n-C14:1) [cytosol] | several | - | - | -
2AGPE160tipp: 2-Acyl-sn-glycero-3-phosphoethanolamine (n-C16:0) transporter via facilitated diffusion (periplasm) | 2-Acyl-sn-glycero-3-phosphoethanolamine (n-C16:0) [periplasm] → 2-Acyl-sn-glycero-3-phosphoethanolamine (n-C16:0) [cytosol] | several | - | - | -
2AGPE161tipp: 2-Acyl-sn-glycero-3-phosphoethanolamine (n-C16:1) transporter via facilitated diffusion (periplasm) | 2-Acyl-sn-glycero-3-phosphoethanolamine (n-C16:1) [periplasm] → 2-Acyl-sn-glycero-3-phosphoethanolamine (n-C16:1) [cytosol] | several | - | - | -
2AGPE180tipp: 2-Acyl-sn-glycero-3-phosphoethanolamine (n-C18:0) transporter via facilitated diffusion (periplasm) | 2-Acyl-sn-glycero-3-phosphoethanolamine (n-C18:0) [periplasm] → 2-Acyl-sn-glycero-3-phosphoethanolamine (n-C18:0) [cytosol] | several | - | - | -
2AGPE181tipp: 2-Acyl-sn-glycero-3-phosphoethanolamine (n-C18:1) transporter via facilitated diffusion (periplasm) | 2-Acyl-sn-glycero-3-phosphoethanolamine (n-C18:1) [periplasm] → 2-Acyl-sn-glycero-3-phosphoethanolamine (n-C18:1) [cytosol] | several | - | - | -
2AGPG120tipp: 2-Acyl-sn-glycero-3-phosphoglycerol (n-C12:0) transporter via facilitated diffusion (periplasm) | 2-Acyl-sn-glycero-3-phosphoglycerol (n-C12:0) [periplasm] → 2-Acyl-sn-glycero-3-phosphoglycerol (n-C12:0) [cytosol] | several | - | - | -
2AGPG140tipp: 2-Acyl-sn-glycero-3-phosphoglycerol (n-C14:0) transporter via facilitated diffusion (periplasm) | 2-Acyl-sn-glycero-3-phosphoglycerol (n-C14:0) [periplasm] → 2-Acyl-sn-glycero-3-phosphoglycerol (n-C14:0) [cytosol] | several | - | - | -
2AGPG141tipp: 2-Acyl-sn-glycero-3-phosphoglycerol (n-C14:1) transporter via facilitated diffusion (periplasm) | 2-Acyl-sn-glycero-3-phosphoglycerol (n-C14:1) [periplasm] → 2-Acyl-sn-glycero-3-phosphoglycerol (n-C14:1) [cytosol] | several | - | - | -
2AGPG160tipp: 2-Acyl-sn-glycero-3-phosphoglycerol (n-C16:0) transporter via facilitated diffusion (periplasm) | 2-Acyl-sn-glycero-3-phosphoglycerol (n-C16:0) [periplasm] → 2-Acyl-sn-glycero-3-phosphoglycerol (n-C16:0) [cytosol] | several | - | - | -
2AGPG161tipp: 2-Acyl-sn-glycero-3-phosphoglycerol (n-C16:1) transporter via facilitated diffusion (periplasm) | 2-Acyl-sn-glycero-3-phosphoglycerol (n-C16:1) [periplasm] → 2-Acyl-sn-glycero-3-phosphoglycerol (n-C16:1) [cytosol] | several | - | - | -
2AGPG180tipp: 2-Acyl-sn-glycero-3-phosphoglycerol (n-C18:0) transporter via facilitated diffusion (periplasm) | 2-Acyl-sn-glycero-3-phosphoglycerol (n-C18:0) [periplasm] → 2-Acyl-sn-glycero-3-phosphoglycerol (n-C18:0) [cytosol] | several | - | - | -
2AGPG181tipp: 2-Acyl-sn-glycero-3-phosphoglycerol (n-C18:1) transporter via facilitated diffusion (periplasm) | 2-Acyl-sn-glycero-3-phosphoglycerol (n-C18:1) [periplasm] → 2-Acyl-sn-glycero-3-phosphoglycerol (n-C18:1) [cytosol] | several | - | - | -
2DHGLCNkt_tpp: 2DHGLCNkt tpp | H+ [periplasm] + 2-Dehydro-D-gluconate [periplasm] → H+ [cytosol] + 2-Dehydro-D-gluconate [cytosol] | several | - | - | -
4HBALDt2pp: 4-hydroxybenzoaldehyde transport in via proton symport  (periplasm) | H+ [periplasm] + 4-Hydroxybenzaldehyde [periplasm] → H+ [cytosol] + 4-Hydroxybenzaldehyde [cytosol] | several | - | - | -
4HOXPACt2pp: 4 hydroxyphenylacetate transport in via proton symport periplasm | H+ [periplasm] + 4-Hydroxyphenylacetate [periplasm] → H+ [cytosol] + 4-Hydroxyphenylacetate [cytosol] | several | - | WP_027964968.1 | -
ADNt2pp: Adenosine transport in via proton symport (periplasm) | Adenosine [periplasm] + H+ [periplasm] ⇌ Adenosine [cytosol] + H+ [cytosol] | several | - | WP_027963801.1 | -
ALAALAabcpp: D-alanyl-D-alanine (DalaDala) transport via ABC system (periplasm) | ATP [cytosol] + H2O [cytosol] + D-Alanyl-D-alanine [periplasm] → ADP [cytosol] + D-Alanyl-D-alanine [cytosol] + H+ [cytosol] + Phosphate [cytosol] | several | - | (WP_027963074.1 and WP_027963075.1 and WP_027963076.1 and WP_027965133.1 and WP_084500755.1) or (WP_027963074.1 and WP_027963075.1 and WP_027964681.1 and WP_027965133.1 and WP_084500755.1) | -
ASPt2pp: L-aspartate transport in via proton symport (periplasm) | L-Aspartate [periplasm] + H+ [periplasm] → L-Aspartate [cytosol] + H+ [cytosol] | several | - | WP_027964297.1 | -
BZALt2pp: Benzaldehyde transport in via proton symport (periplasm) | H+ [periplasm] + Benzaldehyde [periplasm] → H+ [cytosol] + Benzaldehyde [cytosol] | several | - | - | -
CGLYabcpp: L-Cysteinylglycine (Cys-Gly) transport via ABC system (periplasm) | ATP [cytosol] + H2O [cytosol] + Cys-Gly [periplasm] → ADP [cytosol] + Cys-Gly [cytosol] + H+ [cytosol] + Phosphate [cytosol] | several | - | (WP_027963074.1 and WP_027963075.1 and WP_027963076.1 and WP_027965133.1 and WP_084500755.1) or (WP_027963074.1 and WP_027963075.1 and WP_027964681.1 and WP_027965133.1 and WP_084500755.1) | -
CYTDt2pp: Cytidine transport in via proton symport (periplasm) | Cytidine [periplasm] + H+ [periplasm] ⇌ Cytidine [cytosol] + H+ [cytosol] | several | - | WP_027963801.1 | -
DADNt2pp: Deoxyadenosine transport in via proton symport (periplasm) | Deoxyadenosine [periplasm] + H+ [periplasm] → Deoxyadenosine [cytosol] + H+ [cytosol] | several | - | WP_027963801.1 | -
DALAt2pp: D-alanine transport in via proton symport (periplasm) | D-Alanine [periplasm] + H+ [periplasm] → D-Alanine [cytosol] + H+ [cytosol] | several | - | - | -
DCYTt2pp: Deoxycytidine transport in via proton symport (periplasm) | Deoxycytidine [periplasm] + H+ [periplasm] → Deoxycytidine [cytosol] + H+ [cytosol] | several | - | WP_027963801.1 | -
DURIt2pp: Deoxyuridine transport in via proton symport (periplasm) | Deoxyuridine [periplasm] + H+ [periplasm] → Deoxyuridine [cytosol] + H+ [cytosol] | several | - | WP_027963801.1 | -
FE3Gabcpp: Iron (III) transport via ABC system (GTP) (periplasm) | GTP [cytosol] + H2O [cytosol] + Fe3+ [periplasm] → Fe3+ [cytosol] + GDP [cytosol] + H+ [cytosol] + Phosphate [cytosol] | several | - | WP_027963465.1 | -
GLCNt2rpp: D-gluconate transport via proton symport, reversible (periplasm) | D-Gluconate [periplasm] + H+ [periplasm] ⇌ D-Gluconate [cytosol] + H+ [cytosol] | several | - | - | -
GLUt2rpp: L-glutamate transport via proton symport, reversible (periplasm) | L-Glutamate [periplasm] + H+ [periplasm] ⇌ L-Glutamate [cytosol] + H+ [cytosol] | several | - | WP_027964297.1 | -
H2Otpp: H2O transport via diffusion (periplasm) | H2O [periplasm] ⇌ H2O [cytosol] | several | - | none (spontaneous) | -
LCTSt3ipp: Lactose transport via proton aniport (periplasm) | Lactose [cytosol] + H+ [periplasm] → H+ [cytosol] + Lactose [periplasm] | several | - | WP_027963020.1 | -
MNt2pp: Manganese (Mn+2) transport in via proton symport (periplasm) | H+ [periplasm] + Mn2+ [periplasm] → H+ [cytosol] + Mn2+ [cytosol] | several | - | WP_027963741.1 | -
PA120abcpp: Phosphatidate transport via ABC system (n-C12:0, periplasm) | ATP [cytosol] + H2O [cytosol] + 1,2-didodecanoyl-sn-glycerol 3-phosphate [cytosol] → ADP [cytosol] + H+ [cytosol] + Phosphate [cytosol] + 1,2-didodecanoyl-sn-glycerol 3-phosphate [periplasm] | several | - | WP_027964187.1 or WP_027964864.1 | -
PA140abcpp: Phosphatidate transport via ABC system (n-C14:0, periplasm) | ATP [cytosol] + H2O [cytosol] + 1,2-ditetradecanoyl-sn-glycerol 3-phosphate [cytosol] → ADP [cytosol] + H+ [cytosol] + Phosphate [cytosol] + 1,2-ditetradecanoyl-sn-glycerol 3-phosphate [periplasm] | several | - | WP_027964187.1 or WP_027964864.1 | -
PA160abcpp: Phosphatidate transport via ABC system (n-C16:0, periplasm) | ATP [cytosol] + H2O [cytosol] + 1,2-dihexadecanoyl-sn-glycerol 3-phosphate [cytosol] → ADP [cytosol] + H+ [cytosol] + Phosphate [cytosol] + 1,2-dihexadecanoyl-sn-glycerol 3-phosphate [periplasm] | several | - | WP_027964187.1 or WP_027964864.1 | -
PA161abcpp: Phosphatidate transport via ABC system (n-C16:1, periplasm) | ATP [cytosol] + H2O [cytosol] + 1,2-dihexadec-9-enoyl-sn-glycerol 3-phosphate [cytosol] → ADP [cytosol] + H+ [cytosol] + Phosphate [cytosol] + 1,2-dihexadec-9-enoyl-sn-glycerol 3-phosphate [periplasm] | several | - | WP_027964187.1 or WP_027964864.1 | -
PA180abcpp: Phosphatidate transport via ABC system (n-C18:0, periplasm) | ATP [cytosol] + H2O [cytosol] + 1,2-dioctadecanoyl-sn-glycerol 3-phosphate [cytosol] → ADP [cytosol] + H+ [cytosol] + Phosphate [cytosol] + 1,2-dioctadecanoyl-sn-glycerol 3-phosphate [periplasm] | several | - | WP_027964187.1 or WP_027964864.1 | -
PA181abcpp: Phosphatidate transport via ABC system (n-C18:1, periplasm) | ATP [cytosol] + H2O [cytosol] + 1,2-dioctadec-11-enoyl-sn-glycerol 3-phosphate [cytosol] → ADP [cytosol] + H+ [cytosol] + Phosphate [cytosol] + 1,2-dioctadec-11-enoyl-sn-glycerol 3-phosphate [periplasm] | several | - | WP_027964187.1 or WP_027964864.1 | -
PE120abcpp: Phosphatidylethanolamine transport via ABC system (n-C12:0, periplasm) | ATP [cytosol] + H2O [cytosol] + Phosphatidylethanolamine (didodecanoyl, n-C12:0) [cytosol] → ADP [cytosol] + H+ [cytosol] + Phosphate [cytosol] + Phosphatidylethanolamine (didodecanoyl, n-C12:0) [periplasm] | several | - | WP_027964187.1 or WP_027964864.1 | -
PE140abcpp: Phosphatidylethanolamine transport via ABC system (n-C14:0, periplasm) | ATP [cytosol] + H2O [cytosol] + Phosphatidylethanolamine (ditetradecanoyl, n-C14:0) [cytosol] → ADP [cytosol] + H+ [cytosol] + Phosphate [cytosol] + Phosphatidylethanolamine (ditetradecanoyl, n-C14:0) [periplasm] | several | - | WP_027964187.1 or WP_027964864.1 | -
PE141abcpp: Phosphatidylethanolamine transport via ABC system (n-C14:1, periplasm) | ATP [cytosol] + H2O [cytosol] + Phosphatidylethanolamine (ditetradec-7-enoyl, n-C14:1) [cytosol] → ADP [cytosol] + H+ [cytosol] + Phosphate [cytosol] + Phosphatidylethanolamine (ditetradec-7-enoyl, n-C14:1) [periplasm] | several | - | WP_027964187.1 or WP_027964864.1 | -
PE160abcpp: Phosphatidylethanolamine transport via ABC system (n-C16:0, periplasm) | ATP [cytosol] + H2O [cytosol] + Phosphatidylethanolamine (dihexadecanoyl, n-C16:0) [cytosol] → ADP [cytosol] + H+ [cytosol] + Phosphate [cytosol] + Phosphatidylethanolamine (dihexadecanoyl, n-C16:0) [periplasm] | several | - | WP_027964187.1 or WP_027964864.1 | -
PE161abcpp: Phosphatidylethanolamine transport via ABC system (n-C16:1, periplasm) | ATP [cytosol] + H2O [cytosol] + Phosphatidylethanolamine (dihexadec-9enoyl, n-C16:1) [cytosol] → ADP [cytosol] + H+ [cytosol] + Phosphate [cytosol] + Phosphatidylethanolamine (dihexadec-9enoyl, n-C16:1) [periplasm] | several | - | WP_027964187.1 or WP_027964864.1 | -
PE180abcpp: Phosphatidylethanolamine transport via ABC system (n-C18:0, periplasm) | ATP [cytosol] + H2O [cytosol] + Phosphatidylethanolamine (dioctadecanoyl, n-C18:0) [cytosol] → ADP [cytosol] + H+ [cytosol] + Phosphate [cytosol] + Phosphatidylethanolamine (dioctadecanoyl, n-C18:0) [periplasm] | several | - | WP_027964187.1 or WP_027964864.1 | -
PE181abcpp: Phosphatidylethanolamine transport via ABC system (n-C18:1, periplasm) | ATP [cytosol] + H2O [cytosol] + Phosphatidylethanolamine (dioctadec-11-enoyl, n-C18:1) [cytosol] → ADP [cytosol] + H+ [cytosol] + Phosphate [cytosol] + Phosphatidylethanolamine (dioctadec-11-enoyl, n-C18:1) [periplasm] | several | - | WP_027964187.1 or WP_027964864.1 | -
PG120abcpp: Phosphatidylglycerol transport via ABC system (n-C12:0, periplasm) | ATP [cytosol] + H2O [cytosol] + Phosphatidylglycerol (didodecanoyl, n-C12:0) [cytosol] → ADP [cytosol] + H+ [cytosol] + Phosphate [cytosol] + Phosphatidylglycerol (didodecanoyl, n-C12:0) [periplasm] | several | - | WP_027964187.1 or WP_027964864.1 | -
PG140abcpp: Phosphatidylglycerol transport via ABC system (n-C14:0, periplasm) | ATP [cytosol] + H2O [cytosol] + Phosphatidylglycerol (ditetradecanoyl, n-C14:0) [cytosol] → ADP [cytosol] + H+ [cytosol] + Phosphate [cytosol] + Phosphatidylglycerol (ditetradecanoyl, n-C14:0) [periplasm] | several | - | WP_027964187.1 or WP_027964864.1 | -
PG141abcpp: Phosphatidylglycerol transport via ABC system (n-C14:1, periplasm) | ATP [cytosol] + H2O [cytosol] + Phosphatidylglycerol (ditetradec-7-enoyl, n-C14:1) [cytosol] → ADP [cytosol] + H+ [cytosol] + Phosphate [cytosol] + Phosphatidylglycerol (ditetradec-7-enoyl, n-C14:1) [periplasm] | several | - | WP_027964187.1 or WP_027964864.1 | -
PG160abcpp: Phosphatidylglycerol transport via ABC system (n-C16:0, periplasm) | ATP [cytosol] + H2O [cytosol] + Phosphatidylglycerol (dihexadecanoyl, n-C16:0) [cytosol] → ADP [cytosol] + H+ [cytosol] + Phosphate [cytosol] + Phosphatidylglycerol (dihexadecanoyl, n-C16:0) [periplasm] | several | - | WP_027964187.1 or WP_027964864.1 | -
PG161abcpp: Phosphatidylglycerol transport via ABC system (n-C16:1, periplasm) | ATP [cytosol] + H2O [cytosol] + Phosphatidylglycerol (dihexadec-9-enoyl, n-C16:1) [cytosol] → ADP [cytosol] + H+ [cytosol] + Phosphate [cytosol] + Phosphatidylglycerol (dihexadec-9-enoyl, n-C16:1) [periplasm] | several | - | WP_027964187.1 or WP_027964864.1 | -
PG180abcpp: Phosphatidylglycerol transport via ABC system (n-C18:0, periplasm) | ATP [cytosol] + H2O [cytosol] + Phosphatidylglycerol (dioctadecanoyl, n-C18:0) [cytosol] → ADP [cytosol] + H+ [cytosol] + Phosphate [cytosol] + Phosphatidylglycerol (dioctadecanoyl, n-C18:0) [periplasm] | several | - | WP_027964187.1 or WP_027964864.1 | -
PG181abcpp: Phosphatidylglycerol transport via ABC system (n-C18:1, periplasm) | ATP [cytosol] + H2O [cytosol] + Phosphatidylglycerol (dioctadec-11-enoyl, n-C18:1) [cytosol] → ADP [cytosol] + H+ [cytosol] + Phosphate [cytosol] + Phosphatidylglycerol (dioctadec-11-enoyl, n-C18:1) [periplasm] | several | - | WP_027964187.1 or WP_027964864.1 | -
PGP120abcpp: Phosphatidylglycerophosphate transport via ABC system (n-C12:0, periplasm) | ATP [cytosol] + H2O [cytosol] + Phosphatidylglycerophosphate (didodecanoyl, n-C12:0) [cytosol] → ADP [cytosol] + H+ [cytosol] + Phosphate [cytosol] + Phosphatidylglycerophosphate (didodecanoyl, n-C12:0) [periplasm] | several | - | WP_027964187.1 or WP_027964864.1 | -
PGP140abcpp: Phosphatidylglycerophosphate transport via ABC system (n-C14:0, periplasm) | ATP [cytosol] + H2O [cytosol] + Phosphatidylglycerophosphate (ditetradecanoyl, n-C14:0) [cytosol] → ADP [cytosol] + H+ [cytosol] + Phosphate [cytosol] + Phosphatidylglycerophosphate (ditetradecanoyl, n-C14:0) [periplasm] | several | - | WP_027964187.1 or WP_027964864.1 | -
PGP160abcpp: Phosphatidylglycerophosphate transport via ABC system (n-C16:0, periplasm) | ATP [cytosol] + H2O [cytosol] + Phosphatidylglycerophosphate (dihexadecanoyl, n-C16:0) [cytosol] → ADP [cytosol] + H+ [cytosol] + Phosphate [cytosol] + Phosphatidylglycerophosphate (dihexadecanoyl, n-C16:0) [periplasm] | several | - | WP_027964187.1 or WP_027964864.1 | -
PGP161abcpp: Phosphatidylglycerophosphate transport via ABC system (n-C16:1, periplasm) | ATP [cytosol] + H2O [cytosol] + Phosphatidylglycerophosphate (dihexadec-9-enoyl, n-C16:1) [cytosol] → ADP [cytosol] + H+ [cytosol] + Phosphate [cytosol] + Phosphatidylglycerophosphate (dihexadec-9-enoyl, n-C16:1) [periplasm] | several | - | WP_027964187.1 or WP_027964864.1 | -
PGP180abcpp: Phosphatidylglycerophosphate transport via ABC system (n-C18:0, periplasm) | ATP [cytosol] + H2O [cytosol] + Phosphatidylglycerophosphate (dioctadecanoyl, n-C18:0) [cytosol] → ADP [cytosol] + H+ [cytosol] + Phosphate [cytosol] + Phosphatidylglycerophosphate (dioctadecanoyl, n-C18:0) [periplasm] | several | - | WP_027964187.1 or WP_027964864.1 | -
PGP181abcpp: Phosphatidylglycerophosphate transport via ABC system (n-C18:1, periplasm) | ATP [cytosol] + H2O [cytosol] + Phosphatidylglycerophosphate (dioctadec-11-enoyl, n-C18:1) [cytosol] → ADP [cytosol] + H+ [cytosol] + Phosphate [cytosol] + Phosphatidylglycerophosphate (dioctadec-11-enoyl, n-C18:1) [periplasm] | several | - | WP_027964187.1 or WP_027964864.1 | -
PHEMEabcpp: Protoheme transport via ABC system (periplasm) | ATP [cytosol] + H2O [cytosol] + Protoheme [cytosol] → ADP [cytosol] + H+ [cytosol] + Phosphate [cytosol] + Protoheme [periplasm] | several | 3.6.3.41 | WP_027963535.1 and WP_027963540.1 and WP_027963541.1 | -
PNTOt4pp: Pantothenate sodium symporter (periplasm) | Sodium [periplasm] + (R)-Pantothenate [periplasm] → Sodium [cytosol] + (R)-Pantothenate [cytosol] | several | - | WP_027965338.1 | -
PPAt4pp: Na+/Propionate symporter (periplasm) | Sodium [periplasm] + Propionate (n-C3:0) [periplasm] → Sodium [cytosol] + Propionate (n-C3:0) [cytosol] | several | - | WP_035512446.1 | -
PROGLYabcpp: L-Prolinylglycine (Pro-Gly) transport via ABC system (periplasm) | ATP [cytosol] + H2O [cytosol] + L-Prolinylglycine [periplasm] → ADP [cytosol] + H+ [cytosol] + Phosphate [cytosol] + L-Prolinylglycine [cytosol] | several | - | (WP_027963074.1 and WP_027963075.1 and WP_027963076.1 and WP_027965133.1 and WP_084500755.1) or (WP_027963074.1 and WP_027963075.1 and WP_027964681.1 and WP_027965133.1 and WP_084500755.1) | -
PROt4pp: Na+/Proline-L symporter (periplasm) | Sodium [periplasm] + L-Proline [periplasm] → Sodium [cytosol] + L-Proline [cytosol] | several | - | WP_035512446.1 | -
PYDAMtpp: Pyridoxamine import | Pyridoxamine [periplasm] → Pyridoxamine [cytosol] | several | - | - | -
SPMDt3pp: Spermidine transport out via proton antiport (periplasm) | Spermidine [cytosol] + H+ [periplasm] → H+ [cytosol] + Spermidine [periplasm] | several | - | WP_027964706.1 and WP_027965096.1 | -
THMDt2pp: Thymidine transport in via proton symport (periplasm) | H+ [periplasm] + Thymidine [periplasm] ⇌ H+ [cytosol] + Thymidine [cytosol] | several | - | WP_027963801.1 | -
URIt2pp: Uridine transport in via proton symport (periplasm) | H+ [periplasm] + Uridine [periplasm] ⇌ H+ [cytosol] + Uridine [cytosol] | several | - | WP_027963801.1 | -
XYLUt2pp: L-xylulose transport in via proton symport (periplasm) | H+ [periplasm] + L-Xylulose [periplasm] → H+ [cytosol] + L-Xylulose [cytosol] | several | - | - | -
ARBt2rpp: L-arabinose transport via proton symport (periplasm) | L-Arabinose [periplasm] + H+ [periplasm] ⇌ L-Arabinose [cytosol] + H+ [cytosol] | several | - | - | -
ARBt3ipp: L-arabinose transport via proton antiport (periplasm) | L-Arabinose [cytosol] + H+ [periplasm] → H+ [cytosol] + L-Arabinose [periplasm] | several | - | WP_027963020.1 | -
CYSabc2pp: L-cysteine export via ABC system (cytoplasm to periplasm) | ATP [cytosol] + L-Cysteine [cytosol] + H2O [cytosol] → ADP [cytosol] + H+ [cytosol] + Phosphate [cytosol] + L-Cysteine [periplasm] | several | 3.6.3.21 | WP_027962970.1 and WP_027962971.1 | -
CYSabcpp: L-cysteine uptake via ABC system (periplasm) | ATP [cytosol] + H2O [cytosol] + L-Cysteine [periplasm] → ADP [cytosol] + L-Cysteine [cytosol] + H+ [cytosol] + Phosphate [cytosol] | several | 3.6.3.21 | - | -
CYStpp: L-cysteine export via facilitated transport | L-Cysteine [cytosol] → L-Cysteine [periplasm] | several | - | WP_027964853.1 | -
DARBt2rpp: D-arabinose transport via proton symport (periplasm) | H+ [periplasm] + D Arabinose [periplasm] → H+ [cytosol] + D Arabinose [cytosol] | several | - | - | -
DARBt3ipp: D-arabinose transport via proton antiport (periplasm) | H+ [periplasm] + D Arabinose [cytosol] → H+ [cytosol] + D Arabinose [periplasm] | several | - | WP_027965303.1 | -
GTHRDabc2pp: Glutathione export via ABC system (cytoplasm to periplasm) | ATP [cytosol] + Reduced glutathione [cytosol] + H2O [cytosol] → ADP [cytosol] + H+ [cytosol] + Phosphate [cytosol] + Reduced glutathione [periplasm] | several | - | WP_027963816.1 or (WP_027962970.1 and WP_027962971.1) | -
GTHRDabcpp: Reduced glutathione via ABC system (periplasm) | ATP [cytosol] + H2O [cytosol] + Reduced glutathione [periplasm] → ADP [cytosol] + Reduced glutathione [cytosol] + H+ [cytosol] + Phosphate [cytosol] | several | - | (WP_027964680.1 and WP_027964681.1 and WP_027965132.1 and WP_027965171.1) or (WP_027964680.1 and WP_027965131.1 and WP_027965132.1 and WP_027965171.1) | -
MELIBt2pp: Melibiose transport in via symport (periplasm) | H+ [periplasm] + Melibiose [periplasm] → H+ [cytosol] + Melibiose [cytosol] | several | - | - | -
MELIBt3ipp: Melibiose transport in via antiport (periplasm) | Melibiose [cytosol] + H+ [periplasm] → H+ [cytosol] + Melibiose [periplasm] | several | - | WP_027963020.1 | -

Genes: WP_027964968.1, WP_027963801.1, WP_027963074.1, WP_027963075.1, WP_027963076.1, WP_027965133.1, WP_084500755.1, WP_027964681.1, WP_027963020.1, WP_027964297.1, WP_027962970.1, WP_027962971.1, WP_027964853.1, WP_027965303.1, WP_027963465.1, WP_027963816.1, WP_027964680.1, WP_027965132.1, WP_027965171.1, WP_027965131.1, WP_027963741.1, WP_027964187.1, WP_027964864.1, WP_027963535.1, WP_027963540.1, WP_027963541.1, WP_027965338.1, WP_035512446.1, WP_027964706.1, WP_027965096.1